Pathway: Teichoic acid biosynthesis - Delftia acidovorans
KEGG pathway dac00552
Organism: Delftia acidovorans (Prokaryotes > Bacteria > Betaproteobacteria > Delftia)
Projected from a reference pathway through KEGG orthologs, so not all of it need apply to this organism.
Class: Metabolism > Glycan biosynthesis and metabolism

Reactions:
di-trans,poly-cis-Undecaprenyl diphosphate => di-trans,poly-cis-Undecaprenyl phosphate. di-trans,poly-cis-Undecaprenyl diphosphate + H2O <=> di-trans,poly-cis-Undecaprenyl phosphate + Orthophosphate (R05627, EC 3.6.1.27). Catalysed by undecaprenyl-diphosphatase: Daci_0481, Daci_2269; undecaprenyl-diphosphatase: Daci_0931.
D-Alanine + (DAG)1 (Glc)2 (GlcNAc)1 (Gro)2 (*)1 (P)2 => (Ala)1 (DAG)1 (Glc)2 (GlcNAc)1 (Gro)2 (*)1 (P)2. ATP + D-Alanine + G13185 <=> AMP + Diphosphate + G13186 (R12812, EC 6.1.1.13). Catalysed by D-alanine--poly(phosphoribitol) ligase subunit 1: Daci_2937; D-alanine--poly(phosphoribitol) ligase subunit 2: Daci_2938.
D-Alanine + (DAG)1 (Gal)2 (Glc)1 (Gro)2 (*)1 (P)2 => (Ala)1 (DAG)1 (Gal)2 (Glc)1 (Gro)2 (*)1 (P)2. ATP + D-Alanine + G13192 <=> AMP + Diphosphate + G13193 (R12904, EC 6.1.1.13). Catalysed by D-alanine--poly(phosphoribitol) ligase subunit 1: Daci_2937; D-alanine--poly(phosphoribitol) ligase subunit 2: Daci_2938.
D-Alanine + alpha-Glycosylated WTA => (Ala)1 (Glc)1 (GlcNAc)1 (Gro)2 (ManNAc)1 (*)1 (P)2 (PP-Und)1. ATP + D-Alanine + alpha-Glycosylated WTA <=> AMP + Diphosphate + G13180 (R12863, EC 6.1.1.13). Catalysed by D-alanine--poly(phosphoribitol) ligase subunit 1: Daci_2937; D-alanine--poly(phosphoribitol) ligase subunit 2: Daci_2938.
D-Alanine + beta-Glycosylated WTA => (Ala)1 (Glc)1 (GlcNAc)1 (Gro)1 (ManNAc)1 (Rib-ol)2 (*)1 (P)3 (PP-Und)1. ATP + D-Alanine + beta-Glycosylated WTA <=> AMP + Diphosphate + G13171 (R12867, EC 6.1.1.13). Catalysed by D-alanine--poly(phosphoribitol) ligase subunit 1: Daci_2937; D-alanine--poly(phosphoribitol) ligase subunit 2: Daci_2938.
D-Alanine + alpha-O-GlcNAcylated WTA => (Ala)1 (GlcNAc)2 (Gro)2 (ManNAc)1 (Rib-ol)1 (*)1 (P)3 (PP-Und)1. ATP + D-Alanine + alpha-O-GlcNAcylated WTA <=> AMP + Diphosphate + G13175 (R12871, EC 6.1.1.13). Catalysed by D-alanine--poly(phosphoribitol) ligase subunit 1: Daci_2937; D-alanine--poly(phosphoribitol) ligase subunit 2: Daci_2938.
D-Alanine + beta-O-GlcNAcylated WTA => (Ala)1 (GlcNAc)2 (Gro)2 (ManNAc)1 (Rib-ol)1 (*)1 (P)3 (PP-Und)1. ATP + D-Alanine + beta-O-GlcNAcylated WTA <=> AMP + Diphosphate + G13177 (R12873, EC 6.1.1.13). Catalysed by D-alanine--poly(phosphoribitol) ligase subunit 1: Daci_2937; D-alanine--poly(phosphoribitol) ligase subunit 2: Daci_2938.
D-Alanine + (GlcNAc)2 (Gro)2 (ManNAc)1 (Rib-ol)1 (*)1 (P)3 (PP-Und)1 => (Ala)1 (GlcNAc)2 (Gro)2 (ManNAc)1 (Rib-ol)1 (*)1 (P)3 (PP-Und)1. ATP + D-Alanine + G13178 <=> AMP + Diphosphate + G13179 (R12875, EC 6.1.1.13). Catalysed by D-alanine--poly(phosphoribitol) ligase subunit 1: Daci_2937; D-alanine--poly(phosphoribitol) ligase subunit 2: Daci_2938.
